Pathway: Peroxisome - Arcobacter ellisii
KEGG pathway aell04146
Organism: Arcobacter ellisii (Prokaryotes > Bacteria > Campylobacterota > Arcobacter)
The steps and any description are KEGG's general ones. This genome's genes are matched to them by orthology.
Class: Cellular Processes > Transport and catabolism

[Genes]
  fadD (AELL_1820): long-chain acyl-CoA synthetase [K01897; EC 6.2.1.3]
  icd (AELL_1277): isocitrate dehydrogenase, monomeric [K00031; EC 1.1.1.42]
  sodB (AELL_1958): superoxide dismutase (Fe) [K04564; EC 1.15.1.1]
